External stimuli response > temperature > heat response > transcriptional regulator (HsfA1)
Triticum aestivum, MapMan bin assignment (PLAZA 5.0)

Identifier: 26.4.2.1
Parent bin: External stimuli response > temperature > heat response

Genes assigned to this bin (2):
- LOC123123949 (heat stress transcription factor A-1)
- LOC123087506 (heat stress transcription factor A-1)
